# Coenzyme metabolism > iron-sulfur cluster assembly machinery > plastidial SUF system

Organism: Musa acuminata
Source: MapMan bin assignment (PLAZA 5.0)

Coenzyme metabolism > iron-sulfur cluster assembly machinery > plastidial SUF system > assembly phase (9):
Ma01_g10960, Ma03_g14830, Ma03_g17790, Ma04_g13150, Ma08_g25850, Ma08_g29030, Ma09_g00270, Ma10_g14550, Ma11_g18290

Coenzyme metabolism > iron-sulfur cluster assembly machinery > plastidial SUF system > transfer phase (10):
Ma10_g10940, Ma03_g07200, Ma06_g19140, Ma11_g19210, Ma06_g20880, Ma05_g06120, Ma02_g21410, Ma11_g06190, Ma09_g02990, Ma04_g09530

Identifier: 7.11.1
Parent bin: Coenzyme metabolism > iron-sulfur cluster assembly machinery
Child terms with annotated genes: Coenzyme metabolism > iron-sulfur cluster assembly machinery > plastidial SUF system > assembly phase (9); Coenzyme metabolism > iron-sulfur cluster assembly machinery > plastidial SUF system > transfer phase (10)
